Pathway: Pentose phosphate pathway - Desulfitobacterium dichloroeliminans
KEGG pathway ddl00030
Organism: Desulfitobacterium dichloroeliminans (Prokaryotes > Bacteria > Clostridia > Desulfitobacterium)
The steps and any description are KEGG's general ones. This genome's genes are matched to them by orthology.
Class: Metabolism > Carbohydrate metabolism

## Pentose phosphate pathway, non-oxidative phase, fructose-6P => ribose-5P (module M00007, complete in this genome)
1) D-Fructose 6-phosphate + D-Glyceraldehyde 3-phosphate <=> D-Erythrose 4-phosphate + D-Xylulose 5-phosphate (R01067, EC 2.2.1.1). Catalysed by transketolase: Desdi_3191, Desdi_3192, Desdi_3402, Desdi_3403.
2) D-Erythrose 4-phosphate + D-Fructose 6-phosphate <=> Sedoheptulose 7-phosphate + D-Glyceraldehyde 3-phosphate. Sedoheptulose 7-phosphate + D-Glyceraldehyde 3-phosphate <=> D-Erythrose 4-phosphate + D-Fructose 6-phosphate (R08575, EC 2.2.1.2). Catalysed by transaldolase: Desdi_3461.
3) Sedoheptulose 7-phosphate + D-Glyceraldehyde 3-phosphate <=> D-Ribose 5-phosphate + D-Xylulose 5-phosphate (R01641, EC 2.2.1.1). Catalysed by transketolase: Desdi_3191, Desdi_3192, Desdi_3402, Desdi_3403.
4) D-Xylulose 5-phosphate <=> D-Ribulose 5-phosphate. D-Ribulose 5-phosphate <=> D-Xylulose 5-phosphate (R01529, EC 5.1.3.1). Catalysed by ribulose-phosphate 3-epimerase: Desdi_2728.
5) D-Ribulose 5-phosphate <=> D-Ribose 5-phosphate. D-Ribose 5-phosphate <=> D-Ribulose 5-phosphate (R01056, EC 5.3.1.6). Catalysed by ribose 5-phosphate isomerase B: Desdi_3452.

## Pentose phosphate pathway (Pentose phosphate cycle) (module M00004, partly present)
1) beta-D-Glucose 6-phosphate => D-Glucono-1,5-lactone 6-phosphate. Reaction R02736 or R10907. No gene is listed for this step.
2) D-Glucono-1,5-lactone 6-phosphate => 6-Phospho-D-gluconate. Reaction R02035. No gene is listed for this step.
3) 6-Phospho-D-gluconate => D-Ribulose 5-phosphate. Reaction R01528 or R10221. No gene is listed for this step.
4) D-Ribulose 5-phosphate <=> D-Xylulose 5-phosphate. Reaction R01529 (Desdi_2728), as in step 4 of module M00007.
5) From the product of step 3: D-Ribulose 5-phosphate <=> D-Ribose 5-phosphate. Reaction R01056 (Desdi_3452), as in step 5 of module M00007.
6) D-Ribose 5-phosphate + D-Xylulose 5-phosphate <=> Sedoheptulose 7-phosphate + D-Glyceraldehyde 3-phosphate. Reaction R01641 (Desdi_3191, Desdi_3192, Desdi_3402, Desdi_3403), as in step 3 of module M00007.
7) Sedoheptulose 7-phosphate + D-Glyceraldehyde 3-phosphate <=> D-Erythrose 4-phosphate + D-Fructose 6-phosphate. Reaction R08575 (Desdi_3461), as in step 2 of module M00007.
8) D-Erythrose 4-phosphate + D-Xylulose 5-phosphate <=> D-Fructose 6-phosphate + D-Glyceraldehyde 3-phosphate. Reaction R01067 (Desdi_3191, Desdi_3192, Desdi_3402, Desdi_3403), as in step 1 of module M00007.
9) D-Fructose 6-phosphate <=> alpha-D-Glucose 6-phosphate. alpha-D-Glucose 6-phosphate <=> D-Fructose 6-phosphate (R13199, EC 5.3.1.9). Catalysed by glucose-6-phosphate isomerase: Desdi_2208.
10) alpha-D-Glucose 6-phosphate <=> beta-D-Glucose 6-phosphate (R02739, EC 5.3.1.9). Catalysed by glucose-6-phosphate isomerase: Desdi_2208.

## Formaldehyde assimilation, ribulose monophosphate pathway (module M00345, partly present)
1) D-Ribulose 5-phosphate + Formaldehyde <=> D-arabino-Hex-3-ulose 6-phosphate. Reaction R05338. No gene is listed for this step.
2) D-arabino-Hex-3-ulose 6-phosphate <=> D-Fructose 6-phosphate. Reaction R05339. No gene is listed for this step.
3) D-Fructose 6-phosphate => D-Fructose 1,6-bisphosphate. ATP + D-Fructose 6-phosphate <=> ADP + D-Fructose 1,6-bisphosphate (R00756, EC 2.7.1.11). Catalysed by 6-phosphofructokinase 1: Desdi_2071; ATP-dependent phosphofructokinase / diphosphate-dependent phosphofructokinase: Desdi_1637.
4) D-Fructose 1,6-bisphosphate <=> D-Glyceraldehyde 3-phosphate. D-Fructose 1,6-bisphosphate <=> Glycerone phosphate + D-Glyceraldehyde 3-phosphate (R01068, EC 4.1.2.13). Catalysed by fructose-bisphosphate aldolase, class II: Desdi_3462; fructose-bisphosphate aldolase / 2-amino-3,7-dideoxy-D-threo-hept-6-ulosonate synthase: Desdi_3051.

## Further reactions
D-Ribose 5-phosphate <=> 5-Phospho-alpha-D-ribose 1-diphosphate. ATP + D-Ribose 5-phosphate <=> AMP + 5-Phospho-alpha-D-ribose 1-diphosphate (R01049, EC 2.7.6.1). Catalysed by ribose-phosphate pyrophosphokinase: Desdi_0056.
D-Fructose 6-phosphate <=> D-Fructose 1,6-bisphosphate. Diphosphate + D-Fructose 6-phosphate <=> Orthophosphate + D-Fructose 1,6-bisphosphate (R00764, EC 2.7.1.90). Catalysed by ATP-dependent phosphofructokinase / diphosphate-dependent phosphofructokinase: Desdi_1637.
D-Fructose 1,6-bisphosphate => D-Fructose 6-phosphate. D-Fructose 1,6-bisphosphate + H2O <=> D-Fructose 6-phosphate + Orthophosphate (R00762, EC 3.1.3.11). Catalysed by fructose-1,6-bisphosphatase II: Desdi_3460.
alpha-D-Glucose 6-phosphate <=> beta-D-Fructose 6-phosphate (R02740, EC 5.3.1.9). Catalysed by glucose-6-phosphate isomerase: Desdi_2208.
D-Gluconic acid <=> 2-Keto-D-gluconic acid. D-Gluconic acid + NADP+ <=> 2-Keto-D-gluconic acid + NADPH + H+ (R01739, EC 1.1.1.215). Catalysed by glyoxylate/hydroxypyruvate/2-ketogluconate reductase: Desdi_0803.
alpha-D-Ribose 1-phosphate <=> D-Ribose 5-phosphate (R01057, EC 5.4.2.2, 5.4.2.7). Catalysed by phosphoglucomutase: Desdi_1936; phosphopentomutase: Desdi_2394.
2-Deoxy-D-ribose 1-phosphate <=> 2-Deoxy-D-ribose 5-phosphate (R02749, EC 5.4.2.7). Catalysed by phosphopentomutase: Desdi_2394.
2-Deoxy-D-ribose 5-phosphate <=> D-Glyceraldehyde 3-phosphate. 2-Deoxy-D-ribose 5-phosphate <=> D-Glyceraldehyde 3-phosphate + Acetaldehyde (R01066, EC 4.1.2.4). Catalysed by deoxyribose-phosphate aldolase: Desdi_2988.

## Modules complete in this genome
PRPP biosynthesis, ribose-5P => PRPP (M00005)
Pentose phosphate pathway, non-oxidative phase, fructose-6P => ribose-5P (M00007)
